AGORA2 Coprobacter fastidiosus NSB1: genome-scale metabolic model of Coprobacter fastidiosus NSB1 (version 2.01)
AGORA2 reconstructs the metabolism of human-associated microbes: drafts from KBase/ModelSEED refined with the DEMETER pipeline (Heinken et al. 2023, PMID 36658342).

The model has 1066 reactions, 1018 metabolites and 531 genes. Metabolites by compartment: cytosol 870, extracellular space 74, periplasm 74.

Subsystems (reactions, genes):
- Glycerophospholipid metabolism: 154, 14
- Transport, periplasmatic: 153, 0
- Fatty acid synthesis: 102, 9
- Exchange/demand reaction: 82, 95
- Nucleotide interconversion: 44, 26
- Lipopolysaccharide biosynthesis: 30, 12
- Cell wall biosynthesis: 25, 13
- Glycolysis/gluconeogenesis: 24, 23
- Folate metabolism: 22, 16
- Valine, leucine, and isoleucine metabolism: 18, 11
- Peptide metabolism: 18, 3
- Ubiquinone and other terpenoid-quinone biosynthesis: 18, 4
- Pentose phosphate pathway: 17, 13
- Citric acid cycle: 16, 14
- Pyruvate metabolism: 15, 14
- Glycine, serine, alanine, and threonine metabolism: 15, 13
- NAD metabolism: 15, 10
- Methionine and cysteine metabolism: 14, 12
- Terpenoid backbone biosynthesis: 14, 8
- Starch and sucrose metabolism: 13, 19
- Arginine and proline metabolism: 12, 13
- Purine synthesis: 12, 11
- Pyrimidine synthesis: 12, 17
- Reactions with no subsystem: 12, 3
- Histidine metabolism: 11, 9
- Phenylalanine metabolism: 11, 10
- Aminosugar metabolism: 10, 14
- CoA synthesis: 10, 7
- Fructose and mannose metabolism: 10, 14
- Pentose and glucuronate interconversions: 9, 9
- Vitamin B2 metabolism: 9, 9
- Pyrimidine catabolism: 9, 6
- Purine catabolism: 8, 7
- Thiamine metabolism: 8, 8
- Tryptophan metabolism: 8, 7
- Vitamin B6 metabolism: 7, 6
- Alanine and aspartate metabolism: 7, 10
- Lysine metabolism: 6, 5
- Vitamin B12 metabolism: 6, 0
- Glutamate metabolism: 6, 11
- Propanoate metabolism: 5, 8
- Urea cycle: 5, 4
- Biotin metabolism: 5, 7
- Galactose metabolism: 5, 23
- Beta-alanine metabolism: 4, 2
- Nucleotide salvage pathway: 4, 3
- Cholesterol metabolism: 4, 3
- Plant polysaccharide degradation: 4, 3
- Glyoxylate and dicarboxylate metabolism: 4, 4
- Inositol phosphate metabolism: 4, 2
- Unassigned: 4, 3
- Fatty acid oxidation: 3, 5
- Tyrosine metabolism: 3, 6
- ROS detoxification: 3, 9
- Glutathione metabolism: 2, 3
- Nucleotide sugar metabolism: 2, 6
- Oxidative phosphorylation: 2, 0
- Others: 2, 3
- Sulfur metabolism: 2, 3
- Aminobenzoate degradation: 1, 2
- Phosphonate and phosphinate metabolism: 1, 1
- Benzoate degradation: 1, 1
- tRNA Charging: 1, 1
- Tetrahydrobiopterin metabolism: 1, 1
- Drug metabolism: 1, 0
- Aminophosphonate metabolism: 1, 1